Thermoplasmatales archaeon BRNA1
================================

Carbohydrate-active enzymes of this genome, by CAZy family (locus or protein name [GenBank protein]).
Taxonomy ID: 1054217
Lineage: cellular organisms; Archaea; Methanobacteriati; Thermoplasmatota; Thermoplasmata; Thermoplasmatales; unclassified Thermoplasmatales
GlycosylTransferases (GT) in 7 proteins

GT1
  TALC_01561 (fragment) [AGI48527.1]
GT2
  TALC_00069 [AGI47084.1]
  TALC_00101 [AGI47116.1]
  TALC_00067 (fragment) [AGI47082.1]
  TALC_00068 (fragment) [AGI47083.1]
  TALC_00105 [AGI47120.1]
GT4
  TALC_00075 [AGI47090.1]